Organism: Pseudomonas abyssi. Proteins placed by automatic annotation (unreviewed entries).

Sub-pathway: 2-amino-4-hydroxy-6-hydroxymethyl-7,8-dihydropteridine diphosphate from 7,8-dihydroneopterin triphosphate
Step 3 of 4: dihydroneopterin aldolase (EC 4.1.2.25); 7,8-dihydroneopterin epimerase (EC 5.1.99.8). Genes: folB (CNQ84_08040, A0A2A3MIL6), ASB58_14635 (A0A395R228)
  7,8-dihydroneopterin = 6-hydroxymethyl-7,8-dihydropterin + glycolaldehyde [RHEA:10540]
  7,8-dihydroneopterin = 7,8-dihydromonapterin [RHEA:45328]

Sub-pathway: 7,8-dihydrofolate from 2-amino-4-hydroxy-6-hydroxymethyl-7,8-dihydropteridine diphosphate and 4-aminobenzoate
Step 1 of 2: dihydropteroate synthase (EC 2.5.1.15). Genes: folP (CNQ84_17475, A0A2A3MEE6), folP (ASB58_16540, A0A395QZ82)
  (7,8-dihydropterin-6-yl)methyl diphosphate + 4-aminobenzoate = 7,8-dihydropteroate + diphosphate [RHEA:19949]
Step 2 of 2: tetrahydrofolate synthase (EC 6.3.2.17); dihydrofolate synthase (EC 6.3.2.12). Genes: CNQ84_10025 (A0A2A3MHV0), ASB58_05300 (A0A395RAE1)
  (6S)-5,6,7,8-tetrahydrofolyl-(gamma-L-Glu)(n) + L-glutamate + ATP = (6S)-5,6,7,8-tetrahydrofolyl-(gamma-L-Glu)(n+1) + ADP + phosphate + H(+) [RHEA:10580]
  7,8-dihydropteroate + L-glutamate + ATP = 7,8-dihydrofolate + ADP + phosphate + H(+) [RHEA:23584]
  10-formyltetrahydrofolyl-(gamma-L-Glu)(n) + L-glutamate + ATP = 10-formyltetrahydrofolyl-(gamma-L-Glu)(n+1) + ADP + phosphate + H(+) [RHEA:51904]
  (6R)-5,10-methylenetetrahydrofolyl-(gamma-L-Glu)(n) + L-glutamate + ATP = (6R)-5,10-methylenetetrahydrofolyl-(gamma-L-Glu)(n+1) + ADP + phosphate + H(+) [RHEA:51912]

Sub-pathway: 5,6,7,8-tetrahydrofolate from 7,8-dihydrofolate
Step 1 of 1: dihydrofolate reductase (EC 1.5.1.3). Genes: CNQ84_05165 (A0A2A3MK23), ASB58_00645 (A0A395R752)
  (6S)-5,6,7,8-tetrahydrofolate + NADP(+) = 7,8-dihydrofolate + NADPH + H(+) [RHEA:15009]

Not placed at a step:
Other members. Genes: folK (CNQ84_17290, A0A2A3MDR0), folK (CNQ84_08035, A0A2A3MID4), ASB58_16355 (A0A395QZ57), ASB58_14640 (A0A395R267)

Pathway: tetrahydrofolate biosynthesis (cofactor biosynthesis) in Pseudomonas abyssi.
